Mycolic acid biosynthesis - Sanguibacter biliveldensis
KEGG pathway sbil00074
Organism: Sanguibacter biliveldensis (Prokaryotes > Bacteria > Actinomycetota > Sanguibacter)
Genes are placed on KEGG's reference pathway by orthology. The organism may not use every step.
Only part of this genome's gene assignments is listed here.
Class: Metabolism > Lipid metabolism

Mycolic acids are alpha-alkyl, beta-hydroxy long-chain fatty acids, which are essential components of the cell walls of mycobacteria and related bacteria such as Nocardia and Rhodococcus. The structures of mycolic acids are composed of a meromycolic chain and an alpha-branch. Functional groups and carbon chain lengths vary depending on the genus, species and strain levels of bacteria. Corynebacteria also synthesize mycolic acids, called corynomycolic acids, which are shorter and less modified than mycobacterial mycolic acids. In mycobacteria, the biosynthetic pathway starts with de novo synthesis and elongation of fatty acids by FAS I and FAS II, respectively. FAS II products undergo further elongation, desaturation and modification to produce meromycolic acids, while carboxylation of very-long-chain acyl-CoA further elongated by FAS I yields carboxyacyl-CoA (alpha-branch). Mycolic beta-ketoester formed by condensation of the activated meromycolic chain and the carboxylated acyl chain, upon reduction, leads to the mature mycolate, TMM (trehalose monomycolate). Mycolyltransferase (Ag85) then catalyzes the transfer of a mycolate from TMM to the cell wall arabinogalactan and to other TMMs to form mAGP and TDM (trehalose dimycolate), respectively.

## Reactions
Acetyl-CoA => Malonyl-CoA. ATP + Acetyl-CoA + HCO3- <=> ADP + Orthophosphate + Malonyl-CoA (R00742, EC 6.4.1.2). Catalysed by acetyl-CoA/propionyl-CoA/long-chain acyl-CoA carboxylase, biotin carboxylase, biotin carboxyl carrier protein: SANBI_002491.
Malonyl-CoA + Acyl-carrier protein => Malonyl-[acyl-carrier protein]. Malonyl-CoA + Acyl-carrier protein <=> CoA + Malonyl-[acyl-carrier protein] (R01626, EC 2.3.1.39). Catalysed by [acyl-carrier-protein] S-malonyltransferase: SANBI_001375.
Long-chain trans-2-enoyl-[acyl-carrier protein] => Long-chain acyl-[acyl-carrier protein]. Long-chain acyl-[acyl-carrier protein] + NAD+ <=> Long-chain trans-2-enoyl-[acyl-carrier protein] + NADH + H+ (R13261, EC 1.3.1.118). Catalysed by meromycolic acid enoyl-[acyl-carrier protein] reductase: fabI (SANBI_000373), fabI (SANBI_002138).
Very-long-chain trans-2-enoyl-[acyl-carrier protein] => Very-long-chain acyl-[acyl-carrier protein]. Very-long-chain acyl-[acyl-carrier protein] + NAD+ <=> Very-long-chain trans-2-enoyl-[acyl-carrier protein] + NADH + H+ (R13265, EC 1.3.1.118). Catalysed by meromycolic acid enoyl-[acyl-carrier protein] reductase: fabI.
Ultra-long-chain mono-unsaturated trans-2-enoyl-[acyl-carrier protein] => Ultra-long-chain mono-unsaturated acyl-[acyl-carrier protein]. Ultra-long-chain mono-unsaturated acyl-[acyl-carrier protein] + NAD+ <=> Ultra-long-chain mono-unsaturated trans-2-enoyl-[acyl-carrier protein] + NADH + H+ (R13269, EC 1.3.1.118). Catalysed by meromycolic acid enoyl-[acyl-carrier protein] reductase: fabI.
Ultra-long-chain di-unsaturated trans-2-enoyl-[acyl-carrier protein] => Ultra-long-chain di-unsaturated acyl-[acyl-carrier protein]. Ultra-long-chain di-unsaturated acyl-[acyl-carrier protein] + NAD+ <=> Ultra-long-chain di-unsaturated trans-2-enoyl-[acyl-carrier protein] + NADH + H+ (R13273, EC 1.3.1.118). Catalysed by meromycolic acid enoyl-[acyl-carrier protein] reductase: fabI.
Very-long-chain acyl-CoA => Very-long-chain alpha-carboxyacyl-CoA. ATP + Very-long-chain acyl-CoA + HCO3- <=> ADP + Orthophosphate + Very-long-chain alpha-carboxyacyl-CoA (R13256, EC 6.4.1.-). Catalysed by acetyl-CoA/propionyl-CoA/long-chain acyl-CoA carboxylase, biotin carboxylase, biotin carboxyl carrier protein: SANBI_002491; propionyl-CoA/long-chain acyl-CoA carboxylase carboxyl transferase subunit: SANBI_002485.
Apo-[acyl-carrier protein] => Acyl-carrier protein. CoA + Apo-[acyl-carrier protein] <=> Adenosine 3',5'-bisphosphate + Acyl-carrier protein (R01625, EC 2.7.8.7). Catalysed by holo-[acyl-carrier protein] synthase: SANBI_002858.
